7-cyano-7-deazaguanine biosynthesis in Altererythrobacter xiamenensis

Class: Purine metabolism. Proteins placed by automatic annotation (unreviewed entries).

Member: 7-carboxy-7-deazaguanine synthase (EC 4.3.99.3). Genes: queE (SAMN06297468_0690, A0A1Y6EIE7)
  6-carboxy-5,6,7,8-tetrahydropterin + H(+) = 7-carboxy-7-carbaguanine + NH4(+) [RHEA:27974]
Member: 7-cyano-7-deazaguanine synthase (EC 6.3.4.20). Genes: queC (SAMN06297468_1475, A0A1Y6F7D0)
  7-carboxy-7-carbaguanine + NH4(+) + 2 ATP = 7-cyano-7-carbaguanine + 2 AMP + 2 diphosphate + 2 H(+) [RHEA:27982]
